Organism: Sorghum bicolor
Source: SorghumBicolorCyc table of 20230103 (computationally predicted pathway/genome database)

Steps:
1. glycerone phosphate + NAD(P)H + H+ => sn-glycerol 3-phosphate + NAD(P)+ (EC 1.1.1.94)
   no enzyme is linked to this step in the database
2. an acyl-CoA + sn-glycerol 3-phosphate => a 2-lysophosphatidate + coenzyme A (EC 2.3.1.15)
   enzyme: acyl-CoA:sn-glycerol-3-phosphate 1-O-acyltransferase, encoded by Sobic.003G142500, Sobic.003G229700, Sobic.003G360700, Sobic.003G114200, Sobic.009G157000, Sobic.009G162000, Sobic.009G202600, Sobic.005G214400, Sobic.008G130800, Sobic.001G099300, Sobic.001G250200, Sobic.001G283700, Sobic.001G026100, Sobic.001G493300, Sobic.006G041266, Sobic.002G325300
3. an acyl-CoA + a 2-lysophosphatidate => a phosphatidate + coenzyme A (EC 2.3.1.51)
   enzyme: acyl-CoA:1-acyl-sn-glycerol-3-phosphate 2-O-acyltransferase, encoded by Sobic.003G317500, Sobic.009G188900, Sobic.009G015800, Sobic.005G197100, Sobic.008G112100, Sobic.001G206000, Sobic.006G221500, Sobic.002G267500
4. CTP + a phosphatidate + H+ => a CDP-diacylglycerol + diphosphate (EC 2.7.7.41)
   enzyme: CTP:phosphatidate cytidyltransferase, encoded by Sobic.003G073800, Sobic.003G301900, Sobic.005G149300, Sobic.004G025400, Sobic.002G167100

Genes (29): Sobic.003G142500, Sobic.003G229700, Sobic.003G360700, Sobic.003G114200, Sobic.009G157000, Sobic.009G162000, Sobic.009G202600, Sobic.005G214400, Sobic.008G130800, Sobic.001G099300, Sobic.001G250200, Sobic.001G283700, Sobic.001G026100, Sobic.001G493300, Sobic.006G041266, Sobic.002G325300, Sobic.003G317500, Sobic.009G188900, Sobic.009G015800, Sobic.005G197100, Sobic.008G112100, Sobic.001G206000, Sobic.006G221500, Sobic.002G267500, Sobic.003G073800, Sobic.003G301900, Sobic.005G149300, Sobic.004G025400, Sobic.002G167100

The pathway described above is: CDP-diacylglycerol biosynthesis I

Identifier: PWY-5667
Synonyms: CDP-diacylglycerol biosynthesis
Pathway class: CDP-diacylglycerol Biosynthesis
Part of: phosphatidylglycerol biosynthesis II (non-plastidic)
Linked pathways: glycerone phosphate -> glycolysis I (from glucose 6-phosphate); a CDP-diacylglycerol -> cardiolipin biosynthesis I -> phosphatidylserine and phosphatidylethanolamine biosynthesis I
Evidence in the reference record: experimental

Summary (from the reference record of this pathway):
Phospholipids are important membrane components. Most of the phospholipids belong to the category of phosphoglycerides. The simplest phosphoglycerides, which are known as phosphatidates, are composed of a glycerol molecule attached to two fatty acids and one phosphate group. The carboxyl group of each fatty acid is esterified to the hydroxyl groups on carbon-1 and carbon-2 of the glycerol molecule, while the phosphate group is attached to carbon-3 by an ester link. Phosphatidates are precursors for many phosphoglycerides found in animals, plants and yeast, including a phosphatidylinositol, a phosphatidylserine, a phosphatidylethanolamine, and a cardiolipin. As part of the synthesis of these phosphoglycerides, either the phosphatidate or the modifying compound need to be activated by CTP. In some cases, the modifying compound is activated, as in the case of choline and ethanolamine, which form CDP-choline and CDP-ethanolamine, respectively. However, in the case of other compounds, such as L-serine and myo-inositol, the phosphatidate is activated first, forming a CDP-diacylglycerol, which then reacts with the modifying compound to form the phosphoglyceride. In plants, this pathway is found in the cytosol. A variant pathway, CDP-diacylglycerol biosynthesis II operates in the plastid and provides the primary source of phosphatidyl glycerol in the plastids. More information can be found in superpathway of phospholipid biosynthesis II (plants).
